Pathway: Cobalamin transport and metabolism - Mycolicibacterium austroafricanum
KEGG pathway maus04980
Organism: Mycolicibacterium austroafricanum (Prokaryotes > Bacteria > Actinomycetota > Mycolicibacterium)
The steps and any description are KEGG's general ones. This genome's genes are matched to them by orthology.
Only part of this genome's gene assignments is listed here.
Class: Organismal Systems > Digestive system

Interactions and regulation (reference wiring, genes placed by orthology):
- Key: -> activation, -| inhibition, => induced expression, =| repressed expression, --- binding, -+- dissociation, ..> indirect effect, -/- lost interaction, ... state change.
- Cobamide coenzyme -> mutA/scpA
- Cobamide coenzyme --- meaB
- meaB --- mutA/scpA

Genes:
- metH (JN090_16585): 5-methyltetrahydrofolate--homocysteine methyltransferase [K00548; EC 2.1.1.13]
- mutA (JN090_12930): methylmalonyl-CoA mutase [K01847; EC 5.4.99.2]
- scpA (JN090_12935): methylmalonyl-CoA mutase [K01847; EC 5.4.99.2]
- meaB (JN090_12940): GTPase [K07588; EC 3.6.5.-]
- meaB (JN090_20740): GTPase [K07588; EC 3.6.5.-]
